Organism: Dokdonia pacifica. Proteins placed by automatic annotation (unreviewed entries).

Member: tRNA-guanosine(34) preQ1 transglycosylase (EC 2.4.2.29). Genes: tgt (SAMN06265376_10630, A0A239BAV5)
  7-aminomethyl-7-carbaguanine + guanosine(34) in tRNA = 7-aminomethyl-7-carbaguanosine(34) in tRNA + guanine [RHEA:24104]
Member: S-adenosylmethionine:tRNA ribosyltransferase-isomerase (EC 2.4.99.17). Genes: queA (SAMN06265376_10793, A0A239C2K8)
  7-aminomethyl-7-carbaguanosine(34) in tRNA + S-adenosyl-L-methionine = epoxyqueuosine(34) in tRNA + adenine + L-methionine + 2 H(+) [RHEA:32155]
Member: epoxyqueuosine reductase (EC 1.17.99.6). Genes: queG (SAMN06265376_101249, A0A238VR78)
  epoxyqueuosine(34) in tRNA + AH2 = queuosine(34) in tRNA + A + H2O [RHEA:32159]

Pathway: tRNA-queuosine biosynthesis (trna modification) in Dokdonia pacifica.
